MapMan bin: Vesicle trafficking > Golgi-ER retrograde trafficking > vesicle tethering
Species: Gossypium hirsutum
Database: MapMan bin assignment (PLAZA 5.0)
Identifier: 22.2.3
Parent bin: Vesicle trafficking > Golgi-ER retrograde trafficking
Child terms with annotated genes: Vesicle trafficking > Golgi-ER retrograde trafficking > vesicle tethering > COG tethering complex (24); Vesicle trafficking > Golgi-ER retrograde trafficking > vesicle tethering > DSL1 tethering complex (12)

Vesicle trafficking > Golgi-ER retrograde trafficking > vesicle tethering > COG tethering complex (24):
- Gohir.A04G049300
- Gohir.A05G405500
- Gohir.D11G175000
- Gohir.A06G116700
- Gohir.A11G168800
- Gohir.D06G081700
- Gohir.A08G149700
- Gohir.D08G133700
- Gohir.D10G126100
- Gohir.D12G200900
- Gohir.D04G010100
- Gohir.A10G140600
- Gohir.D06G121400
- Gohir.D08G170700
- Gohir.A08G247700
- Gohir.D13G195800
- Gohir.A13G188800
- Gohir.D02G107800
- Gohir.A12G198300
- Gohir.D05G331100
- Gohir.A02G090600
- Gohir.A06G084400
- Gohir.D08G170800
- Gohir.D08G268800

Vesicle trafficking > Golgi-ER retrograde trafficking > vesicle tethering > DSL1 tethering complex (12):
- Gohir.A07G168100
- Gohir.A09G003200
- Gohir.A09G185800
- Gohir.A12G176200
- Gohir.A12G200300
- Gohir.A12G247800
- Gohir.D07G174400
- Gohir.D09G003000
- Gohir.D09G180800
- Gohir.D12G179200
- Gohir.D12G203100
- Gohir.D12G248500
